Pathway: Chlorocyclohexane and chlorobenzene degradation - Ottowia oryzae
KEGG pathway otk00361
Organism: Ottowia oryzae (Prokaryotes > Bacteria > Betaproteobacteria > Ottowia)
Genes are placed on KEGG's reference pathway by orthology. The organism may not use every step.
Class: Metabolism > Xenobiotics biodegradation and metabolism

Reactions:
  1,3,4,6-Tetrachloro-1,4-cyclohexadiene => 2,4,5-Trichloro-2,5-cyclohexadiene-1-ol. 1,3,4,6-Tetrachloro-1,4-cyclohexadiene + H2O <=> 2,4,5-Trichloro-2,5-cyclohexadiene-1-ol + Hydrochloric acid (R05369, EC 3.8.1.5). Catalysed by haloalkane dehalogenase: C6570_11570.
  2,4,5-Trichloro-2,5-cyclohexadiene-1-ol => 2,5-Dichloro-2,5-cyclohexadiene-1,4-diol. 2,4,5-Trichloro-2,5-cyclohexadiene-1-ol + H2O <=> 2,5-Dichloro-2,5-cyclohexadiene-1,4-diol + Hydrochloric acid (R05370, EC 3.8.1.5). Catalysed by haloalkane dehalogenase: C6570_11570.
  2,5-Dichloro-carboxymethylenebut-2-en-4-olide => 2,5-Dichloro-4-oxohex-2-enedioate. 2,5-Dichloro-carboxymethylenebut-2-en-4-olide + H2O <=> 2,5-Dichloro-4-oxohex-2-enedioate (R06835, EC 3.1.1.45). Catalysed by carboxymethylenebutenolidase: C6570_14865.
  Chloroacetic acid => Glycolate. Chloroacetic acid + H2O <=> Glycolate + Hydrochloric acid (R05287, EC 3.8.1.2). Catalysed by 2-haloacid dehalogenase: C6570_10800.
  cis-2-Chloro-4-carboxymethylenebut-2-en-1,4-olide => 2-Chloromaleylacetate. cis-2-Chloro-4-carboxymethylenebut-2-en-1,4-olide + H2O <=> 2-Chloromaleylacetate (R05511, EC 3.1.1.45). Catalysed by carboxymethylenebutenolidase: C6570_14865.
  trans-4-Carboxymethylenebut-2-en-4-olide => 2-Maleylacetate. trans-4-Carboxymethylenebut-2-en-4-olide + H2O <=> 2-Maleylacetate (R06838, EC 3.1.1.45). Catalysed by carboxymethylenebutenolidase: C6570_14865.
  cis-4-Carboxymethylenebut-2-en-4-olide => 2-Maleylacetate. cis-4-Carboxymethylenebut-2-en-4-olide + H2O <=> 2-Maleylacetate (R03893, EC 3.1.1.45). Catalysed by carboxymethylenebutenolidase: C6570_14865.
  Protoanemonin => cis-Acetylacrylate. Protoanemonin + H2O <=> cis-Acetylacrylate (R05510, EC 3.1.1.45). Catalysed by carboxymethylenebutenolidase: C6570_14865.
  beta-1,2,3,4,5,6-Hexachlorocyclohexane => beta-2,3,4,5,6-Pentachlorocyclohexanol. beta-1,2,3,4,5,6-Hexachlorocyclohexane + H2O <=> beta-2,3,4,5,6-Pentachlorocyclohexanol + Hydrochloric acid (R07669, EC 3.8.1.5). Catalysed by haloalkane dehalogenase: C6570_11570.
  beta-2,3,4,5,6-Pentachlorocyclohexanol => beta-2,3,5,6-Tetrachloro-1,4-cyclohexanediol. beta-2,3,4,5,6-Pentachlorocyclohexanol + H2O <=> beta-2,3,5,6-Tetrachloro-1,4-cyclohexanediol + Hydrochloric acid (R07670, EC 3.8.1.5). Catalysed by haloalkane dehalogenase: C6570_11570.
  2,3,5-Trichlorodienelactone => 2,3,5-Trichloromaleylacetate. 2,3,5-Trichlorodienelactone + H2O <=> 2,3,5-Trichloromaleylacetate (R09136, EC 3.1.1.45). Catalysed by carboxymethylenebutenolidase: C6570_14865.
